Organism: Erythrocercus mccallii. Proteins placed by automatic annotation (unreviewed entries).

Sub-pathway: XMP from IMP
Step 1 of 1: IMP dehydrogenase (EC 1.1.1.205). Genes: Impdh2 (ERYMCC_R04610, A0A7K5PZ68), Impdh1a (ERYMCC_R02551, A0A7K5Q7E6)
  IMP + NAD(+) + H2O = XMP + NADH + H(+) [RHEA:11708]

Pathway: XMP biosynthesis via de novo pathway (purine metabolism) in Erythrocercus mccallii.
